Protein biosynthesis > ribosome biogenesis > large ribosomal subunit (LSU) > LSU processome > pre-60S ribosomal subunit nuclear export > export factor (ARX1)
Glycine max, MapMan bin assignment (PLAZA 5.0)

Identifier: 17.1.2.2.2.2
Parent bin: Protein biosynthesis > ribosome biogenesis > large ribosomal subunit (LSU) > LSU processome > pre-60S ribosomal subunit nuclear export

Genes assigned to this bin (5):
- Glyma.03G055500
- Glyma.16G098600
- LOC100781302 (proliferation-associated protein 2G4-like)
- LOC100787986 (ERBB-3 BINDING PROTEIN 1)
- LOC100788381 (ERBB-3 BINDING PROTEIN 1)
